UDP-N-acetyl-alpha-D-glucosamine biosynthesis in Trinickia symbiotica

Class: Nucleotide-sugar biosynthesis. Proteins placed by automatic annotation (unreviewed entries).

Sub-pathway: UDP-N-acetyl-alpha-D-glucosamine from N-acetyl-alpha-D-glucosamine 1-phosphate
Step 1 of 1: UDP-N-acetylglucosamine diphosphorylase (EC 2.7.7.23); glucosamine-1-phosphate N-acetyltransferase (EC 2.3.1.157). Genes: glmU (C0Z20_07180, A0A2N7X7I2)
  N-acetyl-alpha-D-glucosamine 1-phosphate + UTP + H(+) = UDP-N-acetyl-alpha-D-glucosamine + diphosphate [RHEA:13509]
  alpha-D-glucosamine 1-phosphate + acetyl-CoA = N-acetyl-alpha-D-glucosamine 1-phosphate + CoA + H(+) [RHEA:13725]
